GMP biosynthesis in Planococcus glaciei

Class: Purine metabolism. Proteins placed by automatic annotation (unreviewed entries).

Sub-pathway: GMP from XMP (L-Gln route)
Step 1 of 1: GMP synthase (glutamine-hydrolyzing) (EC 6.3.5.2). Genes: guaA (HF394_12000, A0A7H8QFL0)
  XMP + L-glutamine + ATP + H2O = GMP + L-glutamate + AMP + diphosphate + 2 H(+) [RHEA:11680]
